Lipid A biosynthesis in Microcystis aeruginosa NIES-843

Genome GCF_000010625.1 (Cyanobacteriota); 4 of 9 orthologous groups present.

- LpxA, Acyl-[acyl carrier protein]--UDP-N-acetylglucosamine O-acyltransferase (COG1043; EC 2.3.1.129): MAE_RS16860 (WP_002797088.1, 278 aa)
  a (3R)-hydroxyacyl-[ACP] + UDP-N-acetyl-alpha-D-glucosamine = a UDP-3-O-[(3R)-3-hydroxyacyl]-N-acetyl-alpha-D-glucosamine + holo-[ACP]
- LpxC, UDP-3-O-acyl-N-acetylglucosamine deacetylase (COG0774; EC 3.5.1.108): MAE_RS16970 (WP_002797109.1, 270 aa)
  a UDP-3-O-[(3R)-3-hydroxyacyl]-N-acetyl-alpha-D-glucosamine + H2O = a UDP-3-O-[(3R)-3-hydroxyacyl]-alpha-D-glucosamine + acetate
- LpxD, UDP-3-O-[3-hydroxymyristoyl] glucosamine N-acyltransferase (COG1044; EC 2.3.1.191): MAE_RS06465 (WP_002798603.1, 343 aa)
  a UDP-3-O-[(3R)-3-hydroxyacyl]-alpha-D-glucosamine + a (3R)-hydroxyacyl-[ACP] = a UDP-2-N,3-O-bis[(3R)-3-hydroxyacyl]-alpha-D-glucosamine + holo-[ACP] + H(+)
- LpxB, Lipid A disaccharide synthetase (COG0763; EC 2.4.1.182): MAE_RS16865 (WP_012266650.1, 409 aa), MAE_RS19435 (WP_012267091.1, 412 aa)
  a lipid X + a UDP-2-N,3-O-bis[(3R)-3-hydroxyacyl]-alpha-D-glucosamine = a lipid A disaccharide + UDP + H(+)
Not found in this genome: LpxK (COG1663), KdsA (COG2877), KdsB (COG1212), KdtA (COG1519), LpxP (COG1560)
